Lipid metabolism > galactolipid and sulfolipid biosynthesis > galactolipid galactosyltransferase (SFR2)
Physcomitrium patens, MapMan bin assignment (PLAZA 5.0)

Identifier: 5.3.4
Parent bin: Lipid metabolism > galactolipid and sulfolipid biosynthesis

Genes assigned to this bin (2):
- LOC112279995 (galactolipid galactosyltransferase SFR2, chloroplastic)
- LOC112290514 (galactolipid galactosyltransferase SFR2, chloroplastic)
